MapMan bin: Protein biosynthesis > cytosolic ribosome > small subunit (SSU) > SSU proteome
Species: Galdieria sulphuraria
Database: MapMan bin assignment (Mercator4 X4, Ensembl Plants 39)
Identifier: 17.1.2.1
Parent bin: Protein biosynthesis > cytosolic ribosome > small subunit (SSU)
Child terms with annotated genes: Protein biosynthesis > cytosolic ribosome > small subunit (SSU) > SSU proteome > RPS2 component (1); Protein biosynthesis > cytosolic ribosome > small subunit (SSU) > SSU proteome > RPS3 component (1); Protein biosynthesis > cytosolic ribosome > small subunit (SSU) > SSU proteome > RPS3a component (1); Protein biosynthesis > cytosolic ribosome > small subunit (SSU) > SSU proteome > RPS4 component (1); Protein biosynthesis > cytosolic ribosome > small subunit (SSU) > SSU proteome > RPS5 component (1); Protein biosynthesis > cytosolic ribosome > small subunit (SSU) > SSU proteome > RPS6 component (1); Protein biosynthesis > cytosolic ribosome > small subunit (SSU) > SSU proteome > RPS7 component (1); Protein biosynthesis > cytosolic ribosome > small subunit (SSU) > SSU proteome > RPS8 component (1); Protein biosynthesis > cytosolic ribosome > small subunit (SSU) > SSU proteome > RPS9 component (1); Protein biosynthesis > cytosolic ribosome > small subunit (SSU) > SSU proteome > RPS10 component (1); Protein biosynthesis > cytosolic ribosome > small subunit (SSU) > SSU proteome > RPS11 component (1); Protein biosynthesis > cytosolic ribosome > small subunit (SSU) > SSU proteome > RPS12 component (1); Protein biosynthesis > cytosolic ribosome > small subunit (SSU) > SSU proteome > RPS13 component (1); Protein biosynthesis > cytosolic ribosome > small subunit (SSU) > SSU proteome > RPS14 component (1); Protein biosynthesis > cytosolic ribosome > small subunit (SSU) > SSU proteome > RPS15 component (1); Protein biosynthesis > cytosolic ribosome > small subunit (SSU) > SSU proteome > RPS15a component (1); Protein biosynthesis > cytosolic ribosome > small subunit (SSU) > SSU proteome > RPS16 component (1); Protein biosynthesis > cytosolic ribosome > small subunit (SSU) > SSU proteome > RPS17 component (1); Protein biosynthesis > cytosolic ribosome > small subunit (SSU) > SSU proteome > RPS18 component (1); Protein biosynthesis > cytosolic ribosome > small subunit (SSU) > SSU proteome > RPS19 component (1); Protein biosynthesis > cytosolic ribosome > small subunit (SSU) > SSU proteome > RPS20 component (1); Protein biosynthesis > cytosolic ribosome > small subunit (SSU) > SSU proteome > RPS21 component (2); Protein biosynthesis > cytosolic ribosome > small subunit (SSU) > SSU proteome > RPS24 component (1); Protein biosynthesis > cytosolic ribosome > small subunit (SSU) > SSU proteome > RPS25 component (1); Protein biosynthesis > cytosolic ribosome > small subunit (SSU) > SSU proteome > RPS26 component (1); Protein biosynthesis > cytosolic ribosome > small subunit (SSU) > SSU proteome > RPS27 component (1); Protein biosynthesis > cytosolic ribosome > small subunit (SSU) > SSU proteome > RPS27a component (1); Protein biosynthesis > cytosolic ribosome > small subunit (SSU) > SSU proteome > RACK1 associated component (1)

Protein biosynthesis > cytosolic ribosome > small subunit (SSU) > SSU proteome > RPS2 component (1):
Gasu_06180

Protein biosynthesis > cytosolic ribosome > small subunit (SSU) > SSU proteome > RPS3 component (1):
Gasu_36510

Protein biosynthesis > cytosolic ribosome > small subunit (SSU) > SSU proteome > RPS3a component (1):
Gasu_18730

Protein biosynthesis > cytosolic ribosome > small subunit (SSU) > SSU proteome > RPS4 component (1):
- Gasu_24720 (40S ribosomal protein S4e)

Protein biosynthesis > cytosolic ribosome > small subunit (SSU) > SSU proteome > RPS5 component (1):
- Gasu_44440 (40S ribosomal protein S5e)

Protein biosynthesis > cytosolic ribosome > small subunit (SSU) > SSU proteome > RPS6 component (1):
Gasu_34220

Protein biosynthesis > cytosolic ribosome > small subunit (SSU) > SSU proteome > RPS7 component (1):
- Gasu_18810 (40S ribosomal protein S7e)

Protein biosynthesis > cytosolic ribosome > small subunit (SSU) > SSU proteome > RPS8 component (1):
- Gasu_62940 (40S ribosomal protein S8e)

Protein biosynthesis > cytosolic ribosome > small subunit (SSU) > SSU proteome > RPS9 component (1):
- Gasu_45130 (RNA-binding protein)

Protein biosynthesis > cytosolic ribosome > small subunit (SSU) > SSU proteome > RPS10 component (1):
Gasu_54530

Protein biosynthesis > cytosolic ribosome > small subunit (SSU) > SSU proteome > RPS11 component (1):
- Gasu_61400 (40S ribosomal protein S11e)

Protein biosynthesis > cytosolic ribosome > small subunit (SSU) > SSU proteome > RPS12 component (1):
- Gasu_57310 (40S ribosomal protein S12e)

Protein biosynthesis > cytosolic ribosome > small subunit (SSU) > SSU proteome > RPS13 component (1):
Gasu_52570

Protein biosynthesis > cytosolic ribosome > small subunit (SSU) > SSU proteome > RPS14 component (1):
- Gasu_13470 (40S ribosomal protein S14e)

Protein biosynthesis > cytosolic ribosome > small subunit (SSU) > SSU proteome > RPS15 component (1):
Gasu_49340

Protein biosynthesis > cytosolic ribosome > small subunit (SSU) > SSU proteome > RPS15a component (1):
- Gasu_18680 (40S ribosomal protein S15A)

Protein biosynthesis > cytosolic ribosome > small subunit (SSU) > SSU proteome > RPS16 component (1):
Gasu_52020

Protein biosynthesis > cytosolic ribosome > small subunit (SSU) > SSU proteome > RPS17 component (1):
Gasu_06000

Protein biosynthesis > cytosolic ribosome > small subunit (SSU) > SSU proteome > RPS18 component (1):
- Gasu_16370 (40S ribosomal protein S18)

Protein biosynthesis > cytosolic ribosome > small subunit (SSU) > SSU proteome > RPS19 component (1):
- Gasu_20930 (40S ribosomal protein S19e)

Protein biosynthesis > cytosolic ribosome > small subunit (SSU) > SSU proteome > RPS20 component (1):
Gasu_58960

Protein biosynthesis > cytosolic ribosome > small subunit (SSU) > SSU proteome > RPS21 component (2):
- Gasu_56200 (40S ribosomal protein S21)
- Gasu_62450 (40S ribosomal protein S21)

Protein biosynthesis > cytosolic ribosome > small subunit (SSU) > SSU proteome > RPS24 component (1):
- Gasu_53580 (40S ribosomal protein S24e)

Protein biosynthesis > cytosolic ribosome > small subunit (SSU) > SSU proteome > RPS25 component (1):
- Gasu_35280 (40S ribosomal protein S25e)

Protein biosynthesis > cytosolic ribosome > small subunit (SSU) > SSU proteome > RPS26 component (1):
Gasu_26720

Protein biosynthesis > cytosolic ribosome > small subunit (SSU) > SSU proteome > RPS27 component (1):
Gasu_53510

Protein biosynthesis > cytosolic ribosome > small subunit (SSU) > SSU proteome > RPS27a component (1):
Gasu_49630

Protein biosynthesis > cytosolic ribosome > small subunit (SSU) > SSU proteome > RACK1 associated component (1):
Gasu_55280
